Protein glycosylation in Sulfuracidifex metallicus DSM 6482 = JCM 9184

Class: Protein modification. Proteins placed by automatic annotation (unreviewed entries).

Other members. Genes: GC250_11050 (A0A6A9QRL5)
